Organism: Trifolium pratense
Source: MapMan bin assignment (PLAZA 5.0)

Genes assigned to this bin (2):
- TPR.G13148
- TPR.G14456

MapMan bin: Protein homeostasis > ubiquitin-proteasome system > membrane-associated protein degradation > inner nuclear membrane-associated protein degradation (INMAD) > substrate-to-CDC48 bridging factor (PUX3/4/5)
Identifier: 19.2.4.5.1
Parent bin: Protein homeostasis > ubiquitin-proteasome system > membrane-associated protein degradation > inner nuclear membrane-associated protein degradation (INMAD)
